Fe-Mo cofactor biosynthesis in Solidesulfovibrio fructosivorans JJ]

Class: Cofactor biosynthesis. Proteins placed by automatic annotation (unreviewed entries).

Other members. Genes: DesfrDRAFT_2226 (E1JXA2), DesfrDRAFT_2228 (E1JXA4)
